# Cornified envelope formation - Bacteroides cellulosilyticus
KEGG pathway bcel04382
Organism: Bacteroides cellulosilyticus (Prokaryotes > Bacteria > Bacteroidota > Bacteroides)
Genes are placed on KEGG's reference pathway by orthology. The organism may not use every step.
Class: Organismal Systems > Development and regeneration

## Genes
- bioF_2 (BcellWH2_05385): 8-amino-7-oxononanoate synthase [K00654; EC 2.3.1.50]
- fabG_1 (BcellWH2_00362): 3-oxoacyl-[acyl-carrier-protein] reductase FabG [K04708; EC 1.1.1.102]
- BcellWH2_02157: O-Glycosyl hydrolase family 30 [K01201; EC 3.2.1.45]
- BcellWH2_02537: O-Glycosyl hydrolase family 30 [K01201; EC 3.2.1.45]
- xynC_2 (BcellWH2_02559): Glucuronoxylanase XynC precursor [K01201; EC 3.2.1.45]
- BcellWH2_02722: O-Glycosyl hydrolase family 30 [K01201; EC 3.2.1.45]
- BcellWH2_01901: hypothetical protein [K17108; EC 3.2.1.45]
- pepE_1 (BcellWH2_00619): Aminopeptidase E [K01372; EC 3.4.22.40]
- hutH_1 (BcellWH2_03454): Histidine ammonia-lyase [K01745; EC 4.3.1.3]
